# Secondary metabolism > phenolics > flavonoid biosynthesis > flavonols > flavonol synthase

Organism: Triticum turgidum
Source: MapMan bin assignment (PLAZA 5.0)

Genes assigned to this bin (4):
TRITD4Bv1G193680, TRITD5Av1G245100, TRITD6Bv1G193730, TRITD6Av1G198980

Identifier: 9.2.2.6.1
Parent bin: Secondary metabolism > phenolics > flavonoid biosynthesis > flavonols
